Glycolysis / Gluconeogenesis in unclassified Sutterella (metagenomic species pangenome msp_1056)
Subsystem of Gut microbiome atlas model msp_1056, a genome-scale metabolic model of unclassified Sutterella (metagenomic species pangenome msp_1056). It holds 14 reactions.
The model file names no subsystems; reactions are grouped by the subsystem or pathway that their identifiers have in BiGG, VMH, KEGG or MetaCyc, so a group may be only a fragment of its pathway.

- 2-Phospho-D-glycerate <=> H2O + Phosphoenolpyruvate in the cytosol. 2-Phospho-D-glycerate hydro-lyase (EC 4.2.1.11), no gene assigned.
- ADP + Phosphoenolpyruvate => ATP + Pyruvate in the cytosol. ATP:pyruvate O2-phosphotransferase (EC 2.7.1.40), no gene assigned.
- CoA + Pyruvate + 2 Oxidizedferredoxin => CO2 + Acetyl-CoA + 2 H+ + 2 Reducedferredoxin in the cytosol. pyruvate:ferredoxin 2-oxidoreductase (CoA-acetylating) (EC 1.2.7.1), no gene assigned.
- NAD + Ethanol <=> NADH + H+ + Acetaldehyde in the cytosol. Ethanol:NAD+ oxidoreductase (EC 1.1.1.1, 1.1.1.71), no gene assigned.
- H2O + NAD + Acetaldehyde => NADH + Acetate + 2 H+ in the cytosol. Acetaldehyde:NAD+ oxidoreductase (EC 1.2.1.3, 1.2.1.5), no gene assigned.
- ATP + CoA + Acetate + H+ => PPi + AMP + Acetyl-CoA in the cytosol. Acetate:CoA ligase (AMP-forming) (EC 6.2.1.1), no gene assigned.
- Glucose-1-phosphate <=> D-glucose-6-phosphate in the cytosol. alpha-D-Glucose 1-phosphate 1,6-phosphomutase (EC 5.4.2.2, 5.4.2.5), no gene assigned.
- D-glucose-6-phosphate <=> beta-D-Glucose 6-phosphate in the cytosol. alpha-D-Glucose 6-phosphate ketol-isomerase (EC 5.1.3.15, 5.3.1.9), no gene assigned.
- beta-D-Glucose 6-phosphate <=> D-fructose-6-phosphate in the cytosol. beta-D-Glucose 6-phosphate ketol-isomerase (EC 5.3.1.9), no gene assigned.
- Glyceraldehyde3-phosphate <=> Glycerone-phosphate in the cytosol. D-Glyceraldehyde-3-phosphate ketol-isomerase (EC 5.3.1.1), no gene assigned.
- NAD + Phosphate + Glyceraldehyde3-phosphate <=> NADH + 1,3-Bisphospho-D-glycerate in the cytosol. D-Glyceraldehyde-3-phosphate:NAD+ oxidoreductase(phosphorylating) (EC 1.2.1.12, 1.2.1.13, 1.2.1.59), no gene assigned.
- ADP + 1,3-Bisphospho-D-glycerate => ATP + H+ + 3-Phosphoglycerate in the cytosol. ATP:3-phospho-D-glycerate 1-phosphotransferase (EC 2.7.2.3), no gene assigned.
- 2-Phospho-D-glycerate <=> 3-Phosphoglycerate in the cytosol. 2-Phospho-D-glycerate 2,3-phosphomutase (EC 5.4.2.1, 5.4.2.4), no gene assigned.
- D-Glucose <=> beta-D-Glucose in the cytosol. alpha-D-Glucose 1-epimerase (EC 5.1.3.3), no gene assigned.